# Chromatin organisation > nucleosome remodeling > SWR1 chromatin remodeling complex > SWR1/NuA4-complexes shared module

Organism: Schrenkiella parvula
Source: MapMan bin assignment (PLAZA 5.0)

Chromatin organisation > nucleosome remodeling > SWR1 chromatin remodeling complex > SWR1/NuA4-complexes shared module > component ARP4 (2):
- Sp1g16390
- Sp5g29110

Chromatin organisation > nucleosome remodeling > SWR1 chromatin remodeling complex > SWR1/NuA4-complexes shared module > component YAF9 (2):
- Sp2g10490
- Sp3g31430

Chromatin organisation > nucleosome remodeling > SWR1 chromatin remodeling complex > SWR1/NuA4-complexes shared module > recruitment factor component SWC4 (1):
- Sp4g29200

Identifier: 12.4.4.7
Parent bin: Chromatin organisation > nucleosome remodeling > SWR1 chromatin remodeling complex
Child terms with annotated genes: Chromatin organisation > nucleosome remodeling > SWR1 chromatin remodeling complex > SWR1/NuA4-complexes shared module > component ARP4 (2); Chromatin organisation > nucleosome remodeling > SWR1 chromatin remodeling complex > SWR1/NuA4-complexes shared module > component YAF9 (2); Chromatin organisation > nucleosome remodeling > SWR1 chromatin remodeling complex > SWR1/NuA4-complexes shared module > recruitment factor component SWC4 (1)
